Aromatic amino acid biosynthesis in Listeria monocytogenes EGD-e

Genome GCF_000196035.1 (Bacilli); 18 of 23 orthologous groups present.

- AroGA, 3-deoxy-D-arabino-heptulosonate 7-phosphate (DAHP) synthase (COG2876; EC 2.5.1.54): lmo1600 (NP_465125.1, 361 aa)
- AroB, 3-dehydroquinate synthetase (COG0337; EC 4.2.3.4): lmo1927 (NP_465451.1, 365 aa)
- AroD, 3-dehydroquinate dehydratase (COG0710; EC 4.2.1.10): lmo0491 (NP_464019.1, 252 aa)
- AroE, Shikimate 5-dehydrogenase (COG0169; EC 1.1.1.25): lmo0490 (NP_464018.1, 291 aa), lmo1490 (NP_465015.1, 273 aa), lmo2236 (NP_465760.1, 289 aa)
- AroK, Shikimate kinase (COG0703; EC 2.7.1.71): lmo1749 (NP_465274.1, 157 aa)
- AroA, 5-enolpyruvylshikimate-3-phosphate synthase (COG0128; EC 2.5.1.19): lmo1923 (NP_465447.1, 428 aa)
- AroC, Chorismate synthase (COG0082; EC 4.2.3.5): lmo1928 (NP_465452.1, 388 aa)
- PheA, Chorismate mutase (COG1605; EC 5.4.99.5): lmo1600 (NP_465125.1, 361 aa)
- AroH, Chorismate mutase AroH (COG4401; EC 5.4.99.5): lmo1926 (NP_465450.1, 124 aa)
- PheA2, Prephenate dehydratase (COG0077; EC 4.2.1.51): lmo1536 (NP_465061.1, 282 aa)
- TyrA, Prephenate dehydrogenase (COG0287; EC 1.3.1.12): lmo1924 (NP_465448.1, 367 aa)
- TrpE, Anthranilate/para-aminobenzoate synthases component I (COG0147): lmo1633 (NP_465158.1, 454 aa), lmo2750 (NP_466272.1, 568 aa)
- PabA, Anthranilate/para-aminobenzoate synthase component II (glutamine amidotransferase) (COG0512): lmo1632 (NP_465157.1, 201 aa), lmo2749 (NP_466271.1, 190 aa)
- TrpD, Anthranilate phosphoribosyltransferase glycosyltransferase domain (COG0547; EC 2.4.2.18): lmo1631 (NP_465156.1, 339 aa)
- TrpF, Phosphoribosylanthranilate isomerase (COG0135; EC 5.3.1.24): lmo1629 (NP_465154.1, 202 aa)
- TrpC, Indole-3-glycerol phosphate synthase (COG0134; EC 4.1.1.48): lmo1630 (NP_465155.1, 252 aa)
- TrpA, Tryptophan synthase alpha chain (COG0159; EC 4.2.1.20): lmo1627 (NP_465152.1, 257 aa)
- TrpB, Tryptophan synthase beta chain (COG0133; EC 4.2.1.20): lmo1628 (NP_465153.1, 400 aa)
Not found in this genome: AroG1 (COG0722), AroG2 (COG3200), AroQ (COG0757), AroK2 (COG1685), TrpB2 (COG1350)
